Organism: Luteimonas gilva. Proteins placed by automatic annotation (unreviewed entries).

Sub-pathway: dUMP from dCTP (dUTP route)
Step 1 of 2: dCTP deaminase (EC 3.5.4.13). Genes: dcd (FCE95_04765, A0A4U5JZ94)
  dCTP + H2O + H(+) = dUTP + NH4(+) [RHEA:22680]
Step 2 of 2: dUTP diphosphatase (EC 3.6.1.23). Genes: dut (FCE95_14295, A0A4U5JM60)
  dUTP + H2O = dUMP + diphosphate + H(+) [RHEA:10248]

Pathway: dUMP biosynthesis (pyrimidine metabolism) in Luteimonas gilva.
